One subsystem of EMBL GEMs Deinococcus ficus DSM 19119, a genome-scale metabolic model of Deinococcus ficus DSM 19119: 5 reactions and 10 genes.
The model file names no subsystems; reactions are grouped by the subsystem or pathway that their identifiers have in BiGG, VMH, KEGG or MetaCyc, so a group may be only a fragment of its pathway.

reaction | equation | compartment | EC | gene rule | PMID
NADH dehydrogenase (menaquinone-8 & 0 protons) | H+ + Menaquinone 8 + NADH -> Menaquinol 8 + NAD+ | cytosol | - | WP_027462351.1 | -
NADPH Quinone Reductase (Menaquinone-8) | H+ + Menaquinone 8 + NADPH -> Menaquinol 8 + NADP+ | cytosol | - | WP_027462351.1 | -
NAD transhydrogenase | NAD+ + NADPH -> NADH + NADP+ | cytosol | 1.6.1.3 | WP_027462137.1 and WP_027462138.1 and WP_051307480.1 | -
Nitrate reductase (Ubiquinol-8) (periplasm) | 2 H+ [cytosol] + Nitrate [cytosol] + Ubiquinol-8 [cytosol] -> H2O [cytosol] + Nitrite [cytosol] + Ubiquinone-8 [cytosol] + 2 H+ [periplasm] | several | - | - | -
Thioredoxin reductase (NADPH) | H+ + NADPH + Oxidized thioredoxin -> NADP+ + Reduced thioredoxin | cytosol | 1.8.1.9 | WP_027461701.1 or WP_027462062.1 or WP_027463221.1 or WP_027463669.1 or WP_043778602.1 or WP_043779455.1 | -

Subsystem: Oxidative Phosphorylation